Path2Models BMID000000141074: Amino sugar and nucleotide sugar metabolism
Organism: Ornithorhynchus anatinus
38 reactions and 40 genes.
The model assigns no subsystems; reactions are grouped by the KEGG pathway of their KEGG reaction, so a group may be only a fragment of its pathway. Arrows are two-way because the pipeline did not curate directions.

reaction | equation | compartment | EC | gene rule | PMID
UDP-glucose:NAD+ 6-oxidoreductase | H2O + UDP-D-glucose(2-) + 2 NAD(+) <=> 3 H(+) + 2 NADH(2-) + UDP-alpha-D-glucuronate(3-) | intracellular | 1.1.1.22 | UGDH | -
NADH:ferricytochrome-b5 oxidoreductase | 2 ferrocytochrome b5 + NAD(+) <=> NADH(2-) + 2 ferricytochrome b5 | intracellular | 1.6.2.2 | LOC100088583 | -
UDP-D-glucuronate carboxy-lyase (UDP-D-xylose-forming) | H(+) + UDP-alpha-D-glucuronate(3-) <=> CO(2) + UDP-alpha-D-xylose | intracellular | 4.1.1.35 | UXS1 | -
D-mannose 6-phosphate 1,6-phosphomutase | alpha-D-mannose 1-phosphate(2-) <=> D-mannopyranose 6-phosphate(2-) | intracellular | 5.4.2.8 | PMM2 or PMM1 | -
ATP:D-mannose 6-phosphotransferase | H(+) + D-mannopyranose 6-phosphate(2-) + ADP <=> D-mannopyranose + ATP | intracellular | 2.7.1.1, 2.7.1.7 | HK1 or HKDC1 | -
Protein-N(pai)-phosphohistidine:sugar N(pai)-phosphotransferase | 2 H(+) + D-mannopyranose 6-phosphate(2-) + Protein histidine <=> D-mannopyranose + Protein N(pi)-phospho-L-histidine | intracellular | 2.7.1.69 | HK1 or HKDC1 | -
D-mannose-6-phosphate aldose-ketose-isomerase | beta-D-fructofuranose 6-phosphate(2-) <=> D-mannopyranose 6-phosphate(2-) | intracellular | 5.3.1.8 | MPI | -
GTP:beta-L-fucose-1-phosphate guanylyltransferase | H(+) + beta-L-fucose 1-phosphate(2-) + GTP <=> diphosphate(3-) + GDP-beta-L-fucose(2-) | intracellular | 2.7.7.30 | FPGT | -
GDP-L-fucose:NADP+ 4-oxidoreductase (3,5-epimerizing) | H(+) + GDP-4-dehydro-6-deoxy-alpha-D-mannose(2-) + NADPH <=> GDP-beta-L-fucose(2-) + NADP(+) | intracellular | 1.1.1.271 | GFUS | -
UTP:alpha-D-glucose-1-phosphate uridylyltransferase | H(+) + diphosphate(3-) + UDP-D-glucose(2-) <=> H(+) + UTP (3-) + alpha-D-glucose 1-phosphate(2-) | intracellular | 2.7.7.9 | UGP2 | -
alpha-D-Glucose 1-phosphate 1,6-phosphomutase | alpha-D-glucose 6-phosphate(2-) <=> alpha-D-glucose 1-phosphate(2-) | intracellular | 5.4.2.10, 5.4.2.2, 5.4.2.5, 5.4.2.6, 5.4.2.8 | PGM2 | -
UDP-glucose:alpha-D-galactose-1-phosphate uridylyltransferase | alpha-D-galactose 1-phosphate(2-) + UDP-D-glucose(2-) <=> alpha-D-glucose 1-phosphate(2-) + UDP-alpha-D-galactose | intracellular | 2.7.7.12 | GALT | -
UTP:alpha-D-galactose-1-phosphate uridylyltransferase | H(+) + diphosphate(3-) + UDP-alpha-D-galactose <=> H(+) + UTP (3-) + alpha-D-galactose 1-phosphate(2-) | intracellular | 2.7.7.10 | GALT | -
ATP:D-galactose 1-phosphotransferase | H(+) + alpha-D-galactose 1-phosphate(2-) + ADP <=> ATP + D-galactopyranose | intracellular | 2.7.1.6 | GALK1 or GALK2 | -
UTP:N-acetyl-alpha-D-glucosamine-1-phosphate uridylyltransferase | H(+) + diphosphate(3-) + UDP-N-acetyl-alpha-D-glucosamine(2-) <=> H(+) + UTP (3-) + N-acetyl-alpha-D-glucosamine 1-phosphate(2-) | intracellular | 2.7.7.23 | UAP1 or UAP1L1 | -
N-Acetyl-D-glucosamine 1-phosphate 1,6-phosphomutase | N-acetyl-D-glucosamine 6-phosphate <=> N-acetyl-alpha-D-glucosamine 1-phosphate(2-) | intracellular | 5.4.2.3 | PGM3 | -
GDP-mannose 4,6-hydro-lyase (GDP-4-dehydro-6-deoxy-D-mannose-forming) | H2O + GDP-4-dehydro-6-deoxy-alpha-D-mannose(2-) <=> GDP-alpha-D-mannose | intracellular | 4.2.1.47 | GMDS | -
ATP:6-deoxy-L-galactose 1-phosphotransferase | H(+) + beta-L-fucose 1-phosphate(2-) + ADP <=> ATP + L-fucose | intracellular | 2.7.1.52 | FCSK | -
D-Mannitol:NAD+ 2-oxidoreductase | H(+) + N-acetyl-D-glucosamine 6-phosphate + ADP <=> N-acetyl-D-glucosamine + ATP | intracellular | 2.7.1.59 | NAGK | -
D-Mannitol:NAD+ 2-oxidoreductase | N-acetyl-alpha-D-mannosamine <=> N-acetyl-D-glucosamine | intracellular | 5.-.-.-, 5.1.3.8 | RENBP | -
chitobiose N-acetylglucosaminohydrolase | N,N'-diacetylchitobiose + H2O <=> 2 N-acetyl-D-glucosamine | intracellular | 3.2.1.52 | HEXB or HEXA | -
D-Mannitol:NAD+ 2-oxidoreductase | H2O + chitin <=> N-acetyl-D-glucosamine + chitin | intracellular | 3.2.1.14 | LOC100088282 or CHI3L1 or CHIT1 or LOC100079734 | -
[1,4-(N-Acetyl-beta-D-glucosaminyl)]n glycanohydrolase | H2O + chitin <=> N-acetyl-D-glucosaminide + chitin | intracellular | 3.2.1.14 | LOC100088282 or CHI3L1 or CHIT1 or LOC100079734 | -
UDP-N-acetyl-D-glucosamine 2-epimerase | H2O + UDP-N-acetyl-alpha-D-glucosamine(2-) <=> H(+) + UDP + N-acetyl-alpha-D-mannosamine | intracellular | 3.2.1.-, 3.2.1.183, 5.1.3.14 | GNE | -
ATP:N-acyl-D-mannosamine 6-phosphotransferase | H(+) + N-acetyl-D-mannosamine-6-phosphate + ADP <=> ATP + N-acetyl-alpha-D-mannosamine | intracellular | 2.7.1.59, 2.7.1.60 | GNE | -
phosphoenolpyruvate:N-acetyl-D-mannosamine C-(1-carboxyvinyl)transferase (phosphate-hydrolysing, 2-carboxy-2-oxoethyl-forming) | H2O + N-acetyl-alpha-D-mannosamine + phosphoenolpyruvate <=> N-acetylneuraminate + phosphate | intracellular | 2.5.1.56, 4.1.3.19 | NANS | -
N-Acetylneuraminate 9-phosphate phosphohydrolase | H2O + N-acetylneuraminate-9-phosphate <=> N-acetylneuraminate + phosphate | intracellular | 3.1.3.29 | NANP | -
D-Mannitol:NAD+ 2-oxidoreductase | pyruvate + N-acetyl-alpha-D-mannosamine <=> N-acetylneuraminate | intracellular | 4.1.3.3 | NPL | -
phosphoenolpyruvate:N-acetyl-D-mannosamine-6-phosphate C-(1-carboxyvinyl)transferase (phosphate-hydrolysing, 2-carboxy-2-oxoethyl-forming) | N-acetyl-D-mannosamine-6-phosphate + H2O + phosphoenolpyruvate <=> N-acetylneuraminate-9-phosphate + phosphate | intracellular | 2.5.1.56, 2.5.1.57 | NANS | -
N-Acetyl-D-glucosamine-6-phosphate amidohydrolase | H2O + N-acetyl-D-glucosamine 6-phosphate <=> acetate + 2-ammonio-2-deoxy-D-glucopyranose 6-phosphate(1-) | intracellular | 3.5.1.25 | AMDHD2 | -
L-glutamine:D-fructose-6-phosphate isomerase (deaminating) | L-glutamine zwitterion + beta-D-fructofuranose 6-phosphate(2-) <=> 2-ammonio-2-deoxy-D-glucopyranose 6-phosphate(1-) + L-glutamate | intracellular | 2.6.1.16 | GFPT2 or GNPDA1 | -
D-glucosamine-6-phosphate aminohydrolase (ketol isomerizing) | H2O + 2-ammonio-2-deoxy-D-glucopyranose 6-phosphate(1-) <=> NH4(+) + beta-D-fructofuranose 6-phosphate(2-) | intracellular | 3.5.99.6 | GNPDA1 or GFPT2 | -
alpha-D-Glucose 6-phosphate ketol-isomerase | beta-D-fructofuranose 6-phosphate(2-) <=> alpha-D-glucose 6-phosphate(2-) | intracellular | 5.3.1.9 | GPI | -
ATP:alpha-D-glucose 6-phosphotransferase | H(+) + alpha-D-glucose 6-phosphate(2-) + ADP <=> ATP + alpha-D-glucose | intracellular | 2.7.1.1, 2.7.1.2 | LOC100091176 or HK1 or HKDC1 or ADPGK or G6PC2 | -
Polyphosphate:D-glucose 6-phosphotransferase | an oligophosphate + alpha-D-glucose <=> an oligophosphate + alpha-D-glucose 6-phosphate(2-) | intracellular | 2.7.1.63 | ADPGK or G6PC2 or HK1 or HKDC1 or LOC100091176 | -
ATP:D-fructose 6-phosphotransferase | H(+) + ADP + beta-D-fructofuranose 6-phosphate(2-) <=> beta-D-fructofuranose + ATP | intracellular | 2.7.1.1, 2.7.1.4 | HK1 or HKDC1 | -
acetyl-CoA:D-glucosamine-6-phosphate N-acetyltransferase | H(+) + CoA + N-acetyl-D-glucosamine 6-phosphate <=> acetyl-CoA(4-) + 2-ammonio-2-deoxy-D-glucopyranose 6-phosphate(1-) | intracellular | 2.3.1.4 | GNPNAT1 | -
ATP:D-glucosamine 6-phosphotransferase | H(+) + 2-ammonio-2-deoxy-D-glucopyranose 6-phosphate(1-) + ADP <=> ATP + 2-ammonio-2-deoxy-D-glucopyranose | intracellular | 2.7.1.1, 2.7.1.59, 2.7.1.8 | HK1 or HKDC1 | -

Genes: GPI, PGM2, LOC100091176, HK1, HKDC1, ADPGK, G6PC2, UGP2, UGDH, MPI, PMM2, PMM1, FPGT, GFUS, GMDS, FCSK, GALT, GALK1, GALK2, GFPT2, GNPDA1, UXS1, NAGK, PGM3, UAP1, UAP1L1, GNE, NANS, NANP, AMDHD2, GNPNAT1, LOC100088583, RENBP, HEXB, HEXA, LOC100088282, CHI3L1, CHIT1, LOC100079734, NPL